Organism: Mycolicibacterium fallax. Proteins placed by automatic annotation (unreviewed entries).

Sub-pathway: dimethylallyl diphosphate from (2E)-4-hydroxy-3-methylbutenyl diphosphate
Step 1 of 1: 4-hydroxy-3-methylbut-2-enyl diphosphate reductase (EC 1.17.7.4). Genes: ispH (AWC04_00365, A0A1X1QXJ9)
  isopentenyl diphosphate + 2 oxidized [2Fe-2S]-[ferredoxin] + H2O = (2E)-4-hydroxy-3-methylbut-2-enyl diphosphate + 2 reduced [2Fe-2S]-[ferredoxin] + 2 H(+) [RHEA:24488]
  dimethylallyl diphosphate + 2 oxidized [2Fe-2S]-[ferredoxin] + H2O = (2E)-4-hydroxy-3-methylbut-2-enyl diphosphate + 2 reduced [2Fe-2S]-[ferredoxin] + 2 H(+) [RHEA:24825]

Pathway: dimethylallyl diphosphate biosynthesis (isoprenoid biosynthesis) in Mycolicibacterium fallax.
